Organism: Salmonirosea aquatica. Proteins placed by automatic annotation (unreviewed entries).

Member: thymidylate synthase (EC 2.1.1.45). Genes: thyA (GBK04_06085, A0A7C9BG83)
  dUMP + (6R)-5,10-methylene-5,6,7,8-tetrahydrofolate = 7,8-dihydrofolate + dTMP [RHEA:12104]

Pathway: dTTP biosynthesis (pyrimidine metabolism) in Salmonirosea aquatica.
